# Klebsiella pneumoniae KPNIH45

Carbohydrate-active enzymes of this genome, by CAZy family (locus or protein name [GenBank protein]).
Taxonomy ID: 573
Lineage: cellular organisms; Bacteria; Pseudomonadati; Pseudomonadota; Gammaproteobacteria; Enterobacterales; Enterobacteriaceae; Klebsiella; complex; Klebsiella pneumoniae
Glycoside Hydrolases (GH) in 72 proteins; GlycosylTransferases (GT) in 40 proteins; Polysaccharide Lyases (PL) in 1 proteins; Carbohydrate Esterases (CE) in 5 proteins; Carbohydrate-Binding Modules (CBM) in 13 proteins

GH1
  C3377_024185 [QBI94917.1]
  C3377_011420 [QBI92594.1]
  C3377_017995 [QBI93810.1]
  C3377_025150 [QBI95101.1]
  C3377_025565 [QBI95177.1]
  C3377_021260 [QBI94383.1]
  C3377_022540 [QBI94619.1]
  C3377_024275 [QBI94934.1]
GH2
  C3377_000430 (LacZ) [QBI90619.1]
  C3377_016025 (LacZ) [QBI93441.1]
GH3
  C3377_021225 [QBI94376.1]
  C3377_013005 [QBI92881.1]
GH4
  C3377_002875 [QBI91052.1]
  C3377_004950 [QBI91420.1]
  C3377_013725 [QBI93012.1]
  C3377_016470 [QBI93526.1]
  C3377_014115 [QBI93087.1]
  C3377_002500 [QBI90982.1]
  C3377_005665 [QBI95765.1]
GH5+CBM35
  C3377_024280 [QBI94935.1]
GH8
  C3377_001825 [QBI90860.1]
  C3377_001785 [QBI90853.1]
GH13
  C3377_005675 (TreC) [QBI91554.1]
  C3377_020465 [QBI94246.1]
  C3377_017330 [QBI93684.1]
  C3377_002085 [QBI90906.1]
GH18
  C3377_013510 [QBI92971.1]
GH19
  C3377_022610 [QBI94632.1]
  C3377_014960 [QBI93244.1]
GH23
  C3377_009670 [QBI92282.1]
  C3377_006755 [QBI95775.1]
  C3377_001370 [QBI90769.1]
  C3377_025910 [QBI95244.1]
  C3377_004760 [QBI91385.1]
  C3377_014430 [QBI93146.1]
  C3377_023120 [QBI94727.1]
  C3377_019835 [QBI94132.1]
GH23+CBM50+CBM50
  C3377_008020 [QBI91975.1]
GH24
  C3377_011715 [QBI92650.1]
  C3377_009575 [QBI92264.1]
  C3377_023590 [QBI95923.1]
  C3377_014325 [QBI93128.1]
GH31
  C3377_002510 [QBI90984.1]
  C3377_011450 [QBI92599.1]
GH32
  C3377_009910 [QBI92327.1]
  C3377_025210 [QBI95933.1]
GH33
  C3377_016140 [QBI93464.1]
GH36
  C3377_003465 [QBI91161.1]
GH37
  C3377_019825 (TreA) [QBI94130.1]
  C3377_001720 (TreF) [QBI90840.1]
GH42
  C3377_009120 [QBI92180.1]
GH43
  C3377_007430 [QBI91872.1]
GH43+CBM91
  C3377_006040 [QBI91618.1]
  C3377_026345 [QBI95322.1]
GH53
  C3377_009115 [QBI92179.1]
GH77
  C3377_028360 [QBI95696.1]
GH78
  C3377_017600 [QBI93736.1]
  C3377_017255 [QBI93669.1]
GH102
  C3377_024780 [QBI95031.1]
GH103
  C3377_024100 [QBI94900.1]
GH105
  C3377_020295 [QBI94216.1]
GH186
  C3377_012790 (MdoG) [QBI92841.1]
  C3377_017905 (MdoD) [QBI93792.1]
GHnc
  C3377_002075 [QBI90904.1]
  C3377_026170 [QBI95291.1]
  C3377_000500 [QBI90631.1]
  C3377_012960 [QBI95833.1]
GT2
  C3377_001845 (BcsA) [QBI90864.1]
  C3377_020925 [QBI95900.1]
  C3377_012795 [QBI92842.1]
  C3377_002280 [QBI90943.1]
  C3377_005005 (PgaC) [QBI91430.1]
  C3377_001605 [QBI90819.1]
  C3377_001795 (BcsA) [QBI90854.1]
  C3377_002215 [QBI90932.1]
  C3377_002290 [QBI90945.1]
GT4
  C3377_020810 [QBI94307.1]
  C3377_020900 [QBI94323.1]
  C3377_020805 [QBI94306.1]
  C3377_002275 [QBI90942.1]
  C3377_002270 [QBI90941.1]
  C3377_020915 [QBI94326.1]
GT4+GT4
  C3377_020815 [QBI94308.1]
GT5
  C3377_028415 [QBI95707.1]
GT9
  C3377_002235 [QBI90936.1]
  C3377_002240 [QBI90937.1]
  C3377_013400 [QBI92949.1]
  C3377_002255 (fragment) [QBI95743.1]
  C3377_002265 (RfaQ) [QBI90940.1]
GT19
  C3377_007865 [QBI91954.1]
GT20
  C3377_020310 [QBI94219.1]
GT26
  C3377_003955 [QBI91248.1]
GT28
  C3377_007330 (MurG) [QBI91852.1]
GT30
  C3377_002285 [QBI90944.1]
GT35
  C3377_028365 [QBI95697.1]
  C3377_028410 [QBI95706.1]
GT51
  C3377_007705 (MrcB) [QBI91924.1]
  C3377_028265 [QBI95678.1]
  C3377_027385 [QBI95518.1]
  C3377_022950 [QBI94696.1]
GT56
  C3377_003945 [QBI91246.1]
GT73
  C3377_002245 [QBI90938.1]
GT83
  C3377_001590 [QBI90816.1]
GT119
  C3377_007325 [QBI91851.1]
  C3377_010465 [QBI92431.1]
GT120
  C3377_003950 [QBI91247.1]
GT121
  C3377_002250 [QBI95742.1]
PL22
  C3377_025235 [QBI95117.1]
CE4
  C3377_017040 [QBI93629.1]
CE4+GH153
  C3377_005010 (PgaB) [QBI95761.1]
CE8
  C3377_011105 [QBI92533.1]
CE9
  C3377_010635 [QBI92455.1]
CE11
  C3377_007360 (LpxC) [QBI91858.1]
CBM34+GH13
  C3377_008670 [QBI92093.1]
CBM41+CBM48+GH13
  C3377_007685 [QBI91921.1]
CBM48+GH13
  C3377_028425 [QBI95709.1]
  C3377_028430 [QBI95710.1]
CBM50
  C3377_016700 [QBI93565.1]
  C3377_020205 [QBI94198.1]
  C3377_025490 [QBI95163.1]
  C3377_024460 [QBI94970.1]